Glutathione biosynthesis in Eudyptes sclateri

Class: Sulfur metabolism. Proteins placed by automatic annotation (unreviewed entries).

Sub-pathway: glutathione from L-cysteine and L-glutamate
Step 1 of 2: glutamate--cysteine ligase (EC 6.3.2.2). Genes: GCLC (FQV14_0007599, A0A8J4N2Q2)
  L-cysteine + L-glutamate + ATP = gamma-L-glutamyl-L-cysteine + ADP + phosphate + H(+) [RHEA:13285]
Step 2 of 2: glutathione synthase (EC 6.3.2.3). Genes: Gss (FQV14_0002444, A0A8J4J8K3)
  gamma-L-glutamyl-L-cysteine + glycine + ATP = glutathione + ADP + phosphate + H(+) [RHEA:13557]
  gamma-L-glutamyl-(2S)-2-aminobutanoate + glycine + ATP = ophthalmate + ADP + phosphate + H(+) [RHEA:72075]

Not placed at a step:
Other members. Genes: GCLM (FQV14_0006615, A0A8J4K0A3)
